# Glycine, serine and threonine metabolism - Methylotenera versatilis
KEGG pathway meh00260
Organism: Methylotenera versatilis (Prokaryotes > Bacteria > Betaproteobacteria > Methylotenera)
Genes are placed on KEGG's reference pathway by orthology. The organism may not use every step.
Class: Metabolism > Amino acid metabolism

Serine is derived from 3-phospho-D-glycerate, an intermediate of glycolysis, and glycine is derived from serine. Threonine is an essential amino acid, which animals cannot synthesize. In bacteria and plants, threonine is derived from aspartate.

Betaine degradation, bacteria, betaine => pyruvate (module M00975, complete in this genome):
Step 1: Betaine => N,N-Dimethylglycine. Betaine + NADH + H+ + Oxygen <=> N,N-Dimethylglycine + NAD+ + Formaldehyde + H2O (R13016, EC 1.14.13.251). Catalysed by glycine betaine monooxygenase A: M301_1289; glycine betaine monooxygenase B: M301_1288.
Step 2: N,N-Dimethylglycine => Sarcosine. N,N-Dimethylglycine + 2 Oxidized ferredoxin + H2O <=> Sarcosine + Formaldehyde + 2 Reduced ferredoxin + 2 H+ (R13028, EC 1.5.7.3). Catalysed by N,N-dimethylglycine/sarcosine dehydrogenase: M301_1293; N,N-dimethylglycine/sarcosine dehydrogenase ferredoxin subunit: M301_1292; N,N-dimethylglycine/sarcosine catabolism electron transfer flavoprotein subunit alpha: M301_1291; N,N-dimethylglycine/sarcosine catabolism electron transfer flavoprotein subunit beta: M301_1290.
Step 3: Sarcosine => Glycine. Sarcosine + H2O + Oxygen <=> Glycine + Formaldehyde + Hydrogen peroxide (R00610, EC 1.5.3.1). Catalysed by sarcosine oxidase, subunit alpha: M301_1298, M301_1419; sarcosine oxidase, subunit beta: M301_1300, M301_1421; sarcosine oxidase, subunit delta: M301_1299, M301_1420; sarcosine oxidase, subunit gamma: M301_1297, M301_1418. Alternatively: Sarcosine + Tetrahydrofolate + Oxygen <=> Glycine + 5,10-Methylenetetrahydrofolate + Hydrogen peroxide (R12967, EC 1.5.3.24). Catalysed by sarcosine oxidase, subunit alpha: M301_1298, M301_1419; sarcosine oxidase, subunit beta: M301_1300, M301_1421; sarcosine oxidase, subunit delta: M301_1299, M301_1420; sarcosine oxidase, subunit gamma: M301_1297, M301_1418. Alternatively: Sarcosine + 2 Oxidized ferredoxin + H2O <=> Glycine + Formaldehyde + 2 Reduced ferredoxin + 2 H+ (R13029, EC 1.5.7.3). Catalysed by N,N-dimethylglycine/sarcosine dehydrogenase: M301_1293; N,N-dimethylglycine/sarcosine dehydrogenase ferredoxin subunit: M301_1292; N,N-dimethylglycine/sarcosine catabolism electron transfer flavoprotein subunit alpha: M301_1291; N,N-dimethylglycine/sarcosine catabolism electron transfer flavoprotein subunit beta: M301_1290.
Step 4: Glycine <=> L-Serine. 5,10-Methylenetetrahydrofolate + Glycine + H2O <=> Tetrahydrofolate + L-Serine (R00945, EC 2.1.2.1). Catalysed by glycine hydroxymethyltransferase: M301_1076, M301_1295.
Step 5: L-Serine => Pyruvate. L-Serine <=> Pyruvate + Ammonia (R00220, EC 4.3.1.17, 4.3.1.19). Catalysed by L-serine dehydratase: M301_1296; threonine dehydratase: M301_0181.

Threonine biosynthesis, aspartate => homoserine => threonine (module M00018, complete in this genome):
Step 1: L-Aspartate => 4-Phospho-L-aspartate. ATP + L-Aspartate <=> ADP + 4-Phospho-L-aspartate (R00480, EC 2.7.2.4). Catalysed by aspartate kinase: M301_2188.
Step 2: 4-Phospho-L-aspartate => L-Aspartate 4-semialdehyde. L-Aspartate 4-semialdehyde + Orthophosphate + NADP+ <=> 4-Phospho-L-aspartate + NADPH + H+ (R02291, EC 1.2.1.11). Catalysed by aspartate-semialdehyde dehydrogenase: M301_1173.
Step 3: L-Aspartate 4-semialdehyde <=> L-Homoserine. L-Homoserine + NAD+ <=> L-Aspartate 4-semialdehyde + NADH + H+ (R01773, EC 1.1.1.3). Catalysed by homoserine dehydrogenase: M301_1100. Alternatively: L-Homoserine + NADP+ <=> L-Aspartate 4-semialdehyde + NADPH + H+ (R01775, EC 1.1.1.3). Catalysed by homoserine dehydrogenase: M301_1100.
Step 4: L-Homoserine => O-Phospho-L-homoserine. ATP + L-Homoserine <=> ADP + O-Phospho-L-homoserine (R01771, EC 2.7.1.39). Catalysed by homoserine kinase type II: M301_0402.
Step 5: O-Phospho-L-homoserine => L-Threonine. O-Phospho-L-homoserine + H2O <=> L-Threonine + Orthophosphate (R01466, EC 4.2.3.1). Catalysed by threonine synthase: M301_1101.

Betaine biosynthesis, choline => betaine (module M00555, complete in this genome):
Step 1: Choline => Betaine aldehyde. Choline + Acceptor <=> Betaine aldehyde + Reduced acceptor (R01025, EC 1.1.99.1). Catalysed by choline dehydrogenase: M301_1306.
Step 2: Betaine aldehyde => Betaine. Betaine aldehyde + NAD+ + H2O <=> Betaine + NADH + 2 H+ (R02565, EC 1.2.1.8). Catalysed by betaine-aldehyde dehydrogenase: M301_1305. Alternatively: Betaine aldehyde + NADP+ + H2O <=> Betaine + NADPH + 2 H+ (R02566, EC 1.2.1.8). Catalysed by betaine-aldehyde dehydrogenase: M301_1305.

Serine biosynthesis, glycerate-3P => serine (module M00020, partly present):
Step 1: 3-Phospho-D-glycerate <=> 3-Phosphonooxypyruvate. Reaction R01513. No gene is listed for this step.
Step 2: 3-Phosphonooxypyruvate <=> O-Phospho-L-serine. O-Phospho-L-serine + 2-Oxoglutarate <=> 3-Phosphonooxypyruvate + L-Glutamate (R04173, EC 2.6.1.52). Catalysed by phosphoserine aminotransferase: M301_1187.
Step 3: O-Phospho-L-serine => L-Serine. O-Phospho-L-serine + H2O <=> L-Serine + Orthophosphate (R00582, EC 3.1.3.3). Catalysed by phosphoserine phosphatase: M301_0797.

Further reactions:
Dihydrolipoylprotein => Lipoylprotein. Dihydrolipoylprotein + NAD+ <=> Lipoylprotein + NADH + H+ (R03815, EC 1.8.1.4). Catalysed by dihydrolipoyl dehydrogenase: M301_0676.
L-Threonine => 2-Oxobutanoate. L-Threonine <=> 2-Oxobutanoate + Ammonia (R00996, EC 4.3.1.19). Catalysed by threonine dehydratase: M301_0181.
L-Serine => Phosphatidylserine. CDP-diacylglycerol + L-Serine <=> CMP + Phosphatidylserine (R01800, EC 2.7.8.8). Catalysed by CDP-diacylglycerol---serine O-phosphatidyltransferase: M301_2350.
L-Serine => L-Tryptophan. L-Serine + Indoleglycerol phosphate <=> L-Tryptophan + D-Glyceraldehyde 3-phosphate + H2O (R02722, EC 4.2.1.20). Catalysed by tryptophan synthase alpha chain: M301_1179; tryptophan synthase beta chain: M301_1178.
2-Phospho-D-glycerate <=> 3-Phospho-D-glycerate (R01518, EC 5.4.2.12). Catalysed by 2,3-bisphosphoglycerate-independent phosphoglycerate mutase: M301_0570.

Other genes on the map:
M301_0279: glycine cleavage system H protein [K02437]

Modules complete in this genome:
Threonine biosynthesis, aspartate => homoserine => threonine (M00018)
Betaine biosynthesis, choline => betaine (M00555)
Betaine degradation, bacteria, betaine => pyruvate (M00975)
